Folate biosynthesis in Shigella flexneri 2a 301

Genome GCF_000006925.2 (Gammaproteobacteria); 8 of 9 orthologous groups present.

- FolE, GTP cyclohydrolase I (COG0302; EC 3.5.4.16): SF2238 (NP_708052.1, 222 aa)
- NIF3, GTP cyclohydrolase II (COG0327; EC 3.5.4.16): SF0587 (NP_706522.1, 247 aa)
- PhoA, Alkaline phosphatase (COG1785; EC 3.1.3.1): SF0230 (NP_706185.1, 494 aa)
- FolB, Dihydroneopterin aldolase (COG1539; EC 4.1.2.25): SF2379 (NP_708185.1, 120 aa), SF3099 (NP_708868.2, 122 aa)
- FolK, 7,8-dihydro-6-hydroxymethylpterin-pyrophosphokinase (COG0801; EC 2.7.6.3): SF0134 (NP_706090.1, 159 aa)
- FolP, Dihydropteroate synthase (COG0294; EC 2.5.1.15): SF3217 (NP_708976.4, 297 aa)
- FolC, Folylpolyglutamate synthase/Dihydrofolate synthase (COG0285; EC 6.3.2.12;EC 6.3.2.17): SF2391 (NP_708197.1, 422 aa)
- FolA, Dihydrofolate reductase (COG0262; EC 1.5.1.3): SF0045 (NP_706004.2, 159 aa)
Not found in this genome: FolE2 (COG1469)
